D-ribose degradation in Photorhabdus namnaonensis

Class: Carbohydrate metabolism. Proteins placed by automatic annotation (unreviewed entries).

Sub-pathway: D-ribose 5-phosphate from beta-D-ribopyranose
Step 1 of 2: D-ribose pyranase (EC 5.4.99.62). Genes: rbsD (Phpb_00201, A0A1B8YNI8)
  beta-D-ribopyranose = beta-D-ribofuranose [RHEA:25432]
Step 2 of 2: ribokinase (EC 2.7.1.15). Genes: rbsK (Phpb_00197, A0A1B8YND8)
  D-ribose + ATP = D-ribose 5-phosphate + ADP + H(+) [RHEA:13697]
